Organism: Rattus norvegicus (translated from human by orthology)
Evidence: text mining, prediction, high-throughput screens or automatic expansion of pathway diagrams; not curated as such by hand

Text-mined or predicted regulation:
- Rps6ka3 acts on [this gene product] [NetworKIN; PMID 17570479]
- Transcription factors without a cited paper, each regulates transcription of [this gene product]: A0A8I6ASJ8, A6HJD2, A6JMJ5, Atf3, Cebpb, Ep300, Esrra, Hnf4g, Hsf1, Irf3, Jun, Jund, Myc, Nr3c1, Nrf1, Nrif1, Ppargc1a, Sin3a, Sp1, Srebf2, Taf1, Tbp [ENCODE-proximal]; Atf2, Elk1, Pax6, Smad5 [ReMap, DoRothEA confidence D]; E2f4, Ets1, Fos, Foxa1, Hnf4a [PAZAR, DoRothEA confidence D]; Srebf1 [ENCODE-proximal, ReMap, DoRothEA confidence D]
- Phosphorylation at Ser702 by Rps6ka3 [KEA; PMID 17570479]

Target: Pnn
Identifier: D3ZAY8